Clusters of the STRING functional association network
Organism: Chromobacterium violaceum ATCC 12472
Each line gives the genes, then the name.

CV_RS05180, CV_RS05400, ureJ, CV_1192, CV_1193, CV_RS05855, CV_RS05860, CV_RS05865, CV_RS05870, CV_RS05980, cas5c, cas8c, cas7c, cas4, cas1, cas2, CV_1232, CV_RS23375, CV_RS24035, CV_RS23390, CV_RS22765, CV_RS08040, CV_1749, CV_1750, cas6f, csy3, csy2, csy1, cas3f, cas1-2, CV_RS09125, CV_RS23465, CV_1867, CV_1868, arsR, arsC, arsB, CV_2655, CV_RS13050, CV_RS13615, CV_RS20895, CV_RS21785, CV_RS21790, CV_RS21795, osmF, CV_RS21805, CV_RS21810, CV_RS21815 -> Mixed, incl. Response to virus, and Glutathione-dependent formaldehyde-activating enzyme
CV_RS05180, CV_RS05400, CV_RS05980, cas5c, cas8c, cas7c, cas4, cas1, cas2, CV_1232, CV_RS08040, CV_1749, CV_1750, cas6f, csy3, csy2, csy1, cas3f, cas1-2, CV_2655, CV_RS13615, CV_RS20895 -> Response to virus, and Glutathione-dependent formaldehyde-activating enzyme
CV_RS05180, CV_RS05400, CV_1232, CV_RS08040, CV_1749, CV_1750, cas6f, csy3, csy2, csy1, cas3f, cas1-2, CV_2655, CV_RS13615, CV_RS20895 -> Glutathione-dependent formaldehyde-activating enzyme, and Response to virus
cas6f, csy3, csy2, csy1, cas3f, cas1-2 -> Response to virus
CV_RS05180, CV_RS05400, CV_RS08040, CV_2655, CV_RS13615 -> Glutathione-dependent formaldehyde-activating enzyme
cas5c, cas8c, cas7c, cas4, cas1, cas2 -> Maintenance of DNA repeat elements, and PD-(D/E)XK nuclease superfamily
ureJ, CV_1192, CV_1193, CV_RS05855, CV_RS05860, CV_RS05865, CV_RS05870, CV_RS23375, CV_RS24035, CV_RS23390, CV_RS22765, arsR, arsC, arsB, CV_RS13050, CV_RS21785, CV_RS21790, CV_RS21795, osmF, CV_RS21805, CV_RS21810, CV_RS21815 -> Mixed, incl. Glycine betaine transport, and Carnitine transmembrane transporter activity
CV_RS05855, CV_RS05860, CV_RS05865, CV_RS05870, osmF, CV_RS21805, CV_RS21810, CV_RS21815 -> Glycine betaine transport, and Carnitine transmembrane transporter activity
ureJ, CV_1192, arsR, arsC, arsB, CV_RS13050 -> Mixed, incl. Sodium Bile acid symporter family, and Phenazine biosynthesis PhzF protein
ispB, kdtB, ispD, ispF, CV_RS06455, dxr, xseB, ispA, dxs, cmk, greB, CV_RS22325, CV_RS16695, scpB, CV_RS16705, der, ispG, xseA, lytB, CV_RS18125, smc, ruvX, ispE, rluB, rsmD -> Mixed, incl. Terpenoid backbone biosynthesis, and Pseudouridine synthase, RsuA/RluB/E/F, catalytic domain
CV_RS01570, CV_RS01575, CV_RS01580, CV_RS01585, CV_RS01590, CV_1835, CV_1836, CV_RS13580, CV_2774, CV_2775, CV_RS24330, CV_RS13595, CV_RS13605, CV_RS13610, CV_RS13625, CV_RS13635, CV_RS14895 -> Mostly uncharacterized, incl. Acetyltransferase (GNAT) domain, and Cell-cell signaling
CV_RS13580, CV_2774, CV_2775, CV_RS24330, CV_RS13595, CV_RS13605, CV_RS13610, CV_RS13625, CV_RS13635, CV_RS14895 -> Mixed, incl. Cell-cell signaling, and Coenzyme F420 binding
CV_RS13580, CV_2774, CV_2775, CV_RS24330, CV_RS13595 -> Mixed, incl. Protein of unknown function DUF3955, and YD repeat
kdtB, CV_RS06455, cmk, CV_RS16695, scpB, der, CV_RS18125, smc, ruvX, rluB, rsmD -> Mixed, incl. Pseudouridine synthase, RsuA/RluB/E/F, catalytic domain, and Chromosome partition
CV_RS01570, CV_RS01575, CV_RS01580, CV_RS01585, CV_RS01590 -> Mixed, incl. alanyl-tRNA aminoacylation, and Methyltransferase domain
cmk, CV_RS16695, der, CV_RS18125, rluB -> Pseudouridine synthase, RsuA/RluB/E/F, catalytic domain, and Nucleoside monophosphate phosphorylation
CV_1242, CV_RS22060, CV_1244, CV_1245, CV_1247, CV_RS06665, CV_RS06670, CV_1426, CV_1427, CV_3033, CV_RS23635, CV_3035, CV_3036 -> Mixed, incl. Transposase activity, and Histone-like protein H-NS
CV_RS06665, CV_RS06670, CV_1426, CV_1427, CV_3035, CV_3036 -> Transposase activity, and Histone-like protein H-NS
CV_1242, CV_RS22060, CV_1244, CV_1245, CV_1247 -> Mixed, incl. Histone-like protein H-NS, and DNA duplex unwinding
CV_RS00020, fpr, CV_0887, CV_0888, CV_RS05075, CV_1030, CV_RS06040, CV_RS06050, yaaA, dtd, CV_RS06065, CV_1732, selO, CV_RS09375, CV_RS09380, CV_1924, CV_RS10915, CV_2314, CV_2315, CV_RS11325, CV_RS12500, CV_RS23825, CV_RS14195, CV_RS14200, CV_RS19995, CV_RS20000 -> Mixed, incl. DNA integration, and ferredoxin-NADP+ reductase activity
CV_RS00020, CV_RS05075, CV_1030, CV_RS06040, CV_RS06050, yaaA, dtd, CV_RS06065, CV_RS09375, CV_RS09380, CV_1924, CV_RS10915, CV_2314, CV_2315, CV_RS11325, CV_RS12500, CV_RS23825, CV_RS14195, CV_RS14200 -> Mixed, incl. DNA integration, and GntR, C-terminal
CV_RS00020, CV_RS06040, CV_RS06050, yaaA, dtd, CV_RS06065, CV_RS10915, CV_2314, CV_2315, CV_RS11325, CV_RS12500, CV_RS23825 -> Mixed, incl. DNA integration, and Fusaric acid resistance protein-like
CV_RS00020, CV_RS10915, CV_2314, CV_2315, CV_RS11325, CV_RS12500, CV_RS23825 -> Mixed, incl. HTH-like domain, and HTH-like domain
CV_RS06040, CV_RS06050, yaaA, dtd, CV_RS06065 -> Mixed, incl. Fusaric acid resistance protein-like, and D-amino acid catabolic process
CV_RS05075, CV_1030, CV_RS09375, CV_RS09380, CV_1924 -> GntR, C-terminal, and DNA integration
fpr, CV_0887, CV_0888, CV_RS19995, CV_RS20000 -> Mixed, incl. ferredoxin-NADP+ reductase activity
CV_1871, CV_1872, CV_RS09140, CV_RS09145, CV_RS09150 -> Mixed, incl. WD40/YVTN repeat-like-containing domain superfamily, and Immunoglobulin-like fold
CV_RS11880, CV_RS11885, CV_RS11890, CV_RS11895, CV_RS11900 -> Mixed, incl. UDP-2,3-diacylglucosamine hydrolase activity, and Lambda repressor-like, DNA-binding domain superfamily
CV_RS16715, CV_RS16720, CV_3392, CV_3929, CV_RS19475 -> Mixed, incl. Chitin-binding domain type 3, and Extracellular region
CV_2269, CV_RS11135, CV_RS11140, CV_RS11145, CV_RS11150 -> Mixed, incl. Calcium ion binding
ispB, ispD, ispF, dxr, xseB, ispA, dxs, ispG, xseA, lytB, ispE -> Isoprene biosynthesis, and Exodeoxyribonuclease VII complex
CV_RS04130, CV_RS23330, CV_RS22695, CV_0845, CV_0846 -> Uncharacterized
ispD, ispF, ispG, lytB, ispE -> Isopentenyl diphosphate metabolic process
murA, mrcA, mltD, lgt, murB, mpl, alr, ald, cca, sltY, ddlA, pbpB, slt, pbpG, CV_RS16520, CV_RS16530, prc, CV_RS16580, ftsB, lspA, mtgA, lepB, mviN, CV_RS18550, mltA, dadB, CV_RS18925, CV_RS19820, CV_RS19830, CV_RS20560, ybeY, corC, lnt, ftsE, ftsX, ftsZ, ftsA, ftsQ, ddlB, murC, murG, ftsW, murD, mraY, murF, murE, ftsI, ftsL, rsmH, mraZ, CV_4353, mreB, mreC, mreD, mrdA, mrdB, rlpA -> Mixed, incl. Regulation of cell shape, and Cell division site
murA, mrcA, mltD, murB, mpl, alr, ald, cca, sltY, ddlA, pbpB, slt, pbpG, CV_RS16520, CV_RS16530, prc, CV_RS16580, ftsB, mtgA, mltA, dadB, CV_RS18925, CV_RS19820, CV_RS19830, ftsE, ftsX, ftsZ, ftsA, ftsQ, ddlB, murC, murG, ftsW, murD, mraY, murF, murE, ftsI, ftsL, rsmH, mraZ, CV_4353, mreB, mreC, mreD, mrdA, mrdB, rlpA -> Mixed, incl. Regulation of cell shape, and Cell division site
murA, mrcA, mltD, murB, mpl, alr, ald, cca, sltY, ddlA, pbpB, slt, pbpG, CV_RS16580, ftsB, mtgA, mltA, dadB, CV_RS19820, CV_RS19830, ftsZ, ftsA, ftsQ, ddlB, murC, murG, ftsW, murD, mraY, murF, murE, ftsI, ftsL, rsmH, mraZ, CV_4353, mreB, mreC, mreD, mrdA, mrdB, rlpA -> Regulation of cell shape, and Reproduction
murA, mrcA, murB, mpl, alr, ald, ddlA, pbpB, CV_RS16580, ftsB, mtgA, dadB, CV_RS19820, CV_RS19830, ftsZ, ftsA, ftsQ, ddlB, murC, murG, ftsW, murD, mraY, murF, murE, ftsI, ftsL, rsmH, mraZ, mreB, mreC, mreD, mrdA, mrdB -> Cell shape, and Reproduction
murA, murB, mpl, ftsB, mtgA, CV_RS19820, CV_RS19830, ftsZ, ftsA, ftsQ, ddlB, murC, murG, ftsW, murD, mraY, murF, murE, ftsI, ftsL, rsmH, mraZ, mreB, mreC, mreD, mrdA, mrdB -> Cell shape, and Reproduction
murA, murB, mpl, mtgA, ftsZ, ftsA, ddlB, murC, murG, ftsW, murD, mraY, murF, murE, ftsI, rsmH, mraZ, mreB, mreC, mreD, mrdA, mrdB -> Cell shape, and Reproduction
murA, murB, mpl, ftsZ, ftsA, ddlB, murC, murG, ftsW, murD, mraY, murF, murE, ftsI, rsmH, mraZ -> Peptidoglycan synthesis, and Reproduction
